L-histidine biosynthesis in Mesorhizobium tamadayense

Class: Amino-acid biosynthesis. Proteins placed by automatic annotation (unreviewed entries).

Sub-pathway: L-histidine from 5-phospho-alpha-D-ribose 1-diphosphate
Step 1 of 9: ATP phosphoribosyltransferase (EC 2.4.2.17). Genes: hisG (EH240_10495, A0A3P3FXE9)
  1-(5-phospho-beta-D-ribosyl)-ATP + diphosphate = 5-phospho-alpha-D-ribose 1-diphosphate + ATP [RHEA:18473]
Step 2 of 9: phosphoribosyl-ATP diphosphatase (EC 3.6.1.31). Genes: hisE (EH240_28785, A0A3P3F558)
  1-(5-phospho-beta-D-ribosyl)-ATP + H2O = 1-(5-phospho-beta-D-ribosyl)-5'-AMP + diphosphate + H(+) [RHEA:22828]
Step 3 of 9: phosphoribosyl-AMP cyclohydrolase (EC 3.5.4.19); phosphoribosyl-ATP diphosphatase (EC 3.6.1.31). Genes: hisI (EH240_12475, A0A3P3FX30)
  1-(5-phospho-beta-D-ribosyl)-5'-AMP + H2O = 1-(5-phospho-beta-D-ribosyl)-5-[(5-phospho-beta-D-ribosylamino)methylideneamino]imidazole-4-carboxamide [RHEA:20049]
  1-(5-phospho-beta-D-ribosyl)-ATP + H2O = 1-(5-phospho-beta-D-ribosyl)-5'-AMP + diphosphate + H(+) [RHEA:22828]
Step 4 of 9: 1-(5-phosphoribosyl)-5-[(5-phosphoribosylamino)methylideneamino]imidazole-4-carboxamide isomerase (EC 5.3.1.16). Genes: hisA (EH240_28800, A0A3P3F5S9)
  1-(5-phospho-beta-D-ribosyl)-5-[(5-phospho-beta-D-ribosylamino)methylideneamino]imidazole-4-carboxamide = 5-[(5-phospho-1-deoxy-D-ribulos-1-ylimino)methylamino]-1-(5-phospho-beta-D-ribosyl)imidazole-4-carboxamide [RHEA:15469]
Step 5 of 9: imidazole glycerol-phosphate synthase (EC 4.3.2.10). Genes: hisF (EH240_28790, A0A3P3F5A6)
  5-[(5-phospho-1-deoxy-D-ribulos-1-ylimino)methylamino]-1-(5-phospho-beta-D-ribosyl)imidazole-4-carboxamide + L-glutamine = D-erythro-1-(imidazol-4-yl)glycerol 3-phosphate + 5-amino-1-(5-phospho-beta-D-ribosyl)imidazole-4-carboxamide + L-glutamate + H(+) [RHEA:24793]
Step 5 of 9: imidazole glycerol-phosphate synthase (EC 4.3.2.10); glutaminase (EC 3.5.1.2). Genes: hisH (EH240_28810, A0A3P3F540)
  5-[(5-phospho-1-deoxy-D-ribulos-1-ylimino)methylamino]-1-(5-phospho-beta-D-ribosyl)imidazole-4-carboxamide + L-glutamine = D-erythro-1-(imidazol-4-yl)glycerol 3-phosphate + 5-amino-1-(5-phospho-beta-D-ribosyl)imidazole-4-carboxamide + L-glutamate + H(+) [RHEA:24793]
  L-glutamine + H2O = L-glutamate + NH4(+) [RHEA:15889]
Step 6 of 9: imidazoleglycerol-phosphate dehydratase (EC 4.2.1.19). Genes: hisB (EH240_28820, A0A3P3F574)
  D-erythro-1-(imidazol-4-yl)glycerol 3-phosphate = 3-(imidazol-4-yl)-2-oxopropyl phosphate + H2O [RHEA:11040]
Step 7 of 9: histidinol-phosphate transaminase (EC 2.6.1.9). Genes: hisC (EH240_06980, A0A3P3G217)
  L-histidinol phosphate + 2-oxoglutarate = 3-(imidazol-4-yl)-2-oxopropyl phosphate + L-glutamate [RHEA:23744]
Step 8 of 9: histidinol-phosphatase (EC 3.1.3.15). Genes: hisN (EH240_00945, A0A3P3GAD0)
  L-histidinol phosphate + H2O = L-histidinol + phosphate [RHEA:14465]
Step 9 of 9: histidinol dehydrogenase (EC 1.1.1.23). Genes: hisD (EH240_11075, A0A3P3FX57)
  L-histidinol + 2 NAD(+) + H2O = L-histidine + 2 NADH + 3 H(+) [RHEA:20641]

Not placed at a step:
Other members. Genes: hisZ (EH240_10500, A0A3P3FWK4)
